EMBL GEMs Plantibacter flavus 251: genome-scale metabolic model of Plantibacter flavus 251
Built automatically with CarveMe from the RefSeq genome (Machado et al. 2018, PMID 30192979).

The model has 1459 reactions, 1042 metabolites and 810 genes. Metabolites by compartment: cytosol 767, extracellular space 141, periplasm 134.
The model file names no subsystems; reactions are grouped by the subsystem or pathway that their identifiers have in BiGG, VMH, KEGG or MetaCyc, so a group may be only a fragment of its pathway.

Subsystems (reactions, genes):
- Exchange and demand reactions: 140, 0
- Cell Envelope Biosynthesis: 106, 42
- Transport, Inner Membrane: 103, 77
- Glycerophospholipid metabolism: 102, 16
- Cofactor and Prosthetic Group Biosynthesis: 95, 84
- Alternate Carbon Metabolism: 94, 97
- Transport: 92, 101
- Nucleotide Salvage Pathway: 86, 47
- Membrane Lipid Metabolism: 44, 12
- Transport, Outer Membrane Porin: 34, 1
- Arginine and proline metabolism: 27, 30
- Transport, extracellular: 27, 23
- Glycolysis / Gluconeogenesis: 22, 39
- Purine and Pyrimidine Biosynthesis: 21, 23
- Valine, leucine, and isoleucine metabolism: 20, 15
- Tyrosine, Tryptophan, and Phenylalanine Metabolism: 19, 20
- Inorganic Ion Transport and Metabolism: 17, 11
- Methionine Metabolism: 16, 12
- Histidine metabolism: 16, 15
- Reactions with no subsystem: 15, 12
- Citric Acid Cycle: 14, 18
- Oxidative Phosphorylation: 14, 20
- Folate Metabolism: 14, 13
- Cysteine Metabolism: 13, 14
- Threonine and Lysine Metabolism: 13, 17
- Pentose phosphate pathway: 11, 15
- Carbohydrates and related molecules: 10, 6
- Glycine and Serine Metabolism: 10, 13
- Murein Recycling: 9, 7
- Membrane Metabolism: 9, 1
- 4 hydroxyphenylacetate catabolism: 7, 8
- Pyruvate metabolism: 7, 6
- PHAs Metabolism: 6, 1
- Galactose metabolism: 6, 4
- Amino acids and related molecules: 6, 4
- Lysine metabolism: 6, 4
- Sterol Biosynthesis: 6, 3
- Mannan Metabolism: 6, 2
- Xylan Metabolism: 6, 3
- Aromatic Compounds Degradation, B Ketoadipate pathway: 5, 2
- Alanine and Aspartate Metabolism: 5, 7
- Sulfur metabolism: 5, 4
- Polyprenyl Metabolism: 5, 2
- Fatty Acid Metabolism: 5, 1
- Anaplerotic Reactions: 5, 6
- Transport, Outer Membrane: 4, 1
- Redox Metabolism: 4, 5
- Pyrimidine metabolism: 4, 2
- Fatty acid synthesis: 4, 2
- Phosphate and sulfur: 4, 2
- Nitrogen metabolism: 4, 3
- Glycine, serine, alanine, and threonine metabolism: 4, 3
- Murein Biosynthesis: 4, 4
- Aromatic Acid Breakdown: 3, 3
- Lipids: 3, 3
- Fatty Acid Degradation: 3, 5
- Propanoate metabolism: 3, 3
- Butanoate metabolism: 3, 2
- TCA cycle: 3, 4
- Amino Acid Metabolism: 3, 5
- Glycerolipid metabolism: 3, 8
- Methylglyoxal Metabolism: 3, 6
- Starch and sucrose metabolism: 3, 4
- Folate biosynthesis: 3, 2
- Fatty acid activation: 3, 4
- Central Metabolism: 3, 7
- Glutamate metabolism: 3, 5
- Glyoxylate and dicarboxylate metabolism: 3, 4
- Pentose and glucuronate interconversions: 3, 2
- Glycolysis: 2, 2
- Nucleotide Metabolism: 2, 2
- Glycine, serine and threonine metabolism: 2, 2
- Other Amino Acid Metabolism: 2, 1
- Pyrimidine catabolism: 2, 3
- Riboflavin metabolism: 2, 2
- Fructose and mannose metabolism: 2, 2
- Membrane bioenergetics: 2, 2
- Glucan Metabolism: 2, 2
- Glyoxylate Metabolism: 2, 1
- Putative Transporters: 2, 0
- Tyrosine metabolism: 2, 4
- Channel-type facilitator: 2, 5
- Vitamins and Cofactor Biosynthesis: 2, 2
- Sugar Metabolism: 2, 2
- Biomass and maintenance functions: 2, 3
- Gluconeogenesis: 2, 3
- Respiration: 2, 2
- Benzoate degradation: 1, 2
- Urea cycle and metabolism of amino groups: 1, 1
- Aminosugars metabolism: 1, 1
- Carbohydrate Metabolism: 1, 0
- Vitamins & Cofactor Biosynthesis: 1, 1
- IMP Biosynthesis: 1, 2
- Ubiquinone Biosynthesis: 1, 1
- Starch metabolism: 1, 1
- beta-Alanine metabolism: 1, 0
- Urea cycle/amino group metabolism: 1, 1
- Alternate Carbon and Nitrogen source, Amines and Polyamines Metabolism: 1, 1
- UTP/CTP de novo Synthesis: 1, 1
- Valine, leucine and isoleucine degradation: 1, 0
- Methane metabolism: 1, 2
- Photosynthesis: 1, 0
- One carbon pool by folate: 1, 1
- Glycogen Metabolism: 1, 1
- Calvin cycle/Pentose phosphate pathway: 1, 0
- Terpenoid backbone biosynthesis: 1, 1
- ICIT transport: 1, 1
- Fatty acid elongation: 1, 2
- Respiratory chain: 1, 0
- Laminarine Metabolism: 1, 2
- ATP-driven transport: 1, 1
- Inositol phosphate metabolism: 1, 1
- 1 2 Propanediol Catabolism: 1, 1
- Inositol Metabolism: 1, 2
- Nicotinate and nicotinamide metabolism: 1, 1
- Purine metabolism: 1, 1
- Other: 1, 0
- Photorespiration/Glyoxylate Degredation: 1, 0
- NAD Metabolism: 1, 0
- CoA Biosynthesis: 1, 1
- Vitamin B6 metabolism: 1, 1
- Pyridoxine Metabolism: 1, 1
- Raffinose Metabolism: 1, 2
- Alternate Carbon source: 1, 1
- Cofactor Metabolism: 1, 1
- Glycogen and sucrose metabolism: 1, 0
- Oxidoreduction of electron transfer metabolites: 1, 1
- Energy Metabolism: 1, 1
- Lipopolysaccharide biosynthesis: 1, 1
- Cofactor and Prosthetic Group Metabolism: 1, 5
- Tryptophan metabolism: 1, 1

Biomass reaction Biomass reaction: 0.000215957 10-Formyltetrahydrofolate + 0.497466 L-Alanine + 0.000215957 S-Adenosyl-L-methionine + 0.286451 L-Arginine + 0.233442 L-Asparagine + 0.233442 L-Aspartate + 52.4155 ATP + 0.00504062 Calcium + 0.00504062 Chloride + 0.000557809 Coenzyme A + 9.68419e-05 Co2+ + 0.129292 CTP + 0.000686609 Cu2+ + 0.0886878 L-Cysteine + 0.0253397 DATP + 0.0261638 DCTP + 0.0261638 DGTP + 0.0253397 DTTP + 0.000215957 Flavin adenine dinucleotide oxidized + 0.00650293 Fe2+ + 0.00756142 Fe3+ + 0.254849 L-Glutamine + 0.254849 L-Glutamate + 0.59329 Glycine + 0.208303 GTP + 47.0666 H2O + 0.0917461 L-Histidine + 0.281354 L-Isoleucine + 0.189029 Potassium + 0.436303 L-Leucine + 0.332324 L-Lysine + 0.148832 L-Methionine + 0.00840103 Magnesium + 0.000215957 5,10-Methylenetetrahydrofolate + 0.000669178 Mn2+ + 9.68419e-05 Menaquinol 8 + 0.00177318 Nicotinamide adenine dinucleotide + 0.000432883 Nicotinamide adenine dinucleotide phosphate + 0.179414 L-Phenylalanine + 0.214074 L-Proline + 0.000215957 Pyridoxal 5'-phosphate + 0.000215957 Riboflavin + 0.208977 L-Serine + 0.004201 Sulfate + 0.000215957 5,6,7,8-Tetrahydrofolate + 0.000215957 Thiamine diphosphate + 0.245675 L-Threonine + 0.0550478 L-Tryptophan + 0.133541 L-Tyrosine + 0.0968419 Undecaprenyl-diphospho-N-acetylmuramoyl-(N-acetylglucosamine)-L-ala-D-glu-meso-2,6-diaminopimeloyl-D-ala-D-ala + 0.139553 UTP + 0.409798 L-Valine + 0.000330231 Zinc => 52.2462 ADP + 52.2462 H+ + 52.242 Phosphate + 0.749462 Diphosphate